MapMan bin: Protein translocation > chloroplast > inner envelope TIC translocation system > AAA-ATPase motor complex
Species: Acer truncatum
Database: MapMan bin assignment (PLAZA 5.0)
Identifier: 23.1.3.4
Parent bin: Protein translocation > chloroplast > inner envelope TIC translocation system
Child terms with annotated genes: Protein translocation > chloroplast > inner envelope TIC translocation system > AAA-ATPase motor complex > FtsH12-FtsHi subcomplex (3); Protein translocation > chloroplast > inner envelope TIC translocation system > AAA-ATPase motor complex > regulatory component YCF2 (2)

Protein translocation > chloroplast > inner envelope TIC translocation system > AAA-ATPase motor complex > FtsH12-FtsHi subcomplex (3):
Atru.chr8.784, Atru.chr1.3496, Atru.chr4.922

Protein translocation > chloroplast > inner envelope TIC translocation system > AAA-ATPase motor complex > regulatory component YCF2 (2):
Atru.chr8.681 Atru.chr9.779
